KDO(2)-lipid A biosynthesis in Martelella radicis

Class: Glycolipid biosynthesis. Proteins placed by automatic annotation (unreviewed entries).

Other members. Genes: acpP (GGR30_000451, A0A7W6KG24), acpP (GGR30_000679, A0A7W6KIG0)
